Organism: Actinophytocola xanthii. Proteins placed by automatic annotation (unreviewed entries).

Sub-pathway: N(2)-acetyl-L-ornithine from L-glutamate
Step 1 of 4: amino-acid N-acetyltransferase (EC 2.3.1.1); glutamate N-acetyltransferase (EC 2.3.1.35). Genes: argJ (BU204_32675, A0A1Q8C6D0)
  L-glutamate + acetyl-CoA = N-acetyl-L-glutamate + CoA + H(+) [RHEA:24292]
  N(2)-acetyl-L-ornithine + L-glutamate = N-acetyl-L-glutamate + L-ornithine [RHEA:15349]
Step 2 of 4: acetylglutamate kinase (EC 2.7.2.8). Genes: argB (BU204_32680, A0A1Q8C6C7)
  N-acetyl-L-glutamate + ATP = N-acetyl-L-glutamyl 5-phosphate + ADP [RHEA:14629]
Step 3 of 4: N-acetyl-gamma-glutamyl-phosphate reductase (EC 1.2.1.38). Genes: argC (BU204_32670, A0A1Q8C6A8)
  N-acetyl-L-glutamate 5-semialdehyde + phosphate + NADP(+) = N-acetyl-L-glutamyl 5-phosphate + NADPH + H(+) [RHEA:21588]
Step 4 of 4: acetylornithine transaminase (EC 2.6.1.11). Genes: argD (BU204_32685, A0A1Q8C6B6)
  N(2)-acetyl-L-ornithine + 2-oxoglutarate = N-acetyl-L-glutamate 5-semialdehyde + L-glutamate [RHEA:18049]

Sub-pathway: carbamoyl phosphate from bicarbonate
Step 1 of 1: carbamoyl-phosphate synthase (glutamine-hydrolyzing) (EC 6.3.5.5). Genes: carA (BU204_01030, A0A1Q8CYV8)
  hydrogencarbonate + L-glutamine + 2 ATP + H2O = carbamoyl phosphate + L-glutamate + 2 ADP + phosphate + 2 H(+) [RHEA:18633]
  L-glutamine + H2O = L-glutamate + NH4(+) [RHEA:15889]
Step 1 of 1: carbamoyl-phosphate synthase (glutamine-hydrolyzing) (EC 6.3.5.5); carbamoyl-phosphate synthase (ammonia) (EC 6.3.4.16). Genes: carB (BU204_01025, A0A1Q8CYU2)
  hydrogencarbonate + L-glutamine + 2 ATP + H2O = carbamoyl phosphate + L-glutamate + 2 ADP + phosphate + 2 H(+) [RHEA:18633]
  hydrogencarbonate + NH4(+) + 2 ATP = carbamoyl phosphate + 2 ADP + phosphate + 2 H(+) [RHEA:18029]

Sub-pathway: L-arginine from L-ornithine and carbamoyl phosphate
Step 2 of 3: argininosuccinate synthase (EC 6.3.4.5). Genes: argG (BU204_32700, A0A1Q8C6C6)
  L-citrulline + L-aspartate + ATP = 2-(N(omega)-L-arginino)succinate + AMP + diphosphate + H(+) [RHEA:10932]
Step 3 of 3: argininosuccinate lyase (EC 4.3.2.1). Genes: argH (BU204_32705, A0A1Q8C6D2)
  2-(N(omega)-L-arginino)succinate = fumarate + L-arginine [RHEA:24020]

Not placed at a step:
Other members. Genes: argR (BU204_32695, A0A1Q8C6C8)

Pathway: L-arginine biosynthesis (amino-acid biosynthesis) in Actinophytocola xanthii.
